EMBL GEMs Actinomyces vaccimaxillae DSM 15804: Membrane bioenergetics
Organism: Actinomyces vaccimaxillae DSM 15804
3 reactions and 2 genes.
The model file names no subsystems; reactions are grouped by the subsystem or pathway that their identifiers have in BiGG, VMH, KEGG or MetaCyc, so a group may be only a fragment of its pathway.

1. FMN reductase  NADPH dependent (FMNRy)
   FMN + H+ + NADPH => NADP+ + Flavin mononucleotide reduced  (cytosol)
   Genes: WP_026459579.1

2. NADH dehydrogenase  Menaquinone 7  no proton (NADH4)
   H+ + NADH + Menaquinone 7 => NAD+ + Menaquinol 7  (cytosol)
   Genes: WP_022867751.1

3. Nitrate reductase (NTR3B)
   2 H+ [cytosol] + Nitrate [cytosol] + Menaquinol 7 [cytosol] => H2O [cytosol] + Nitrite [cytosol] + 2 H+ [extracellular space] + Menaquinone 7 [cytosol]